Organism: Physcomitrium patens
Source: MapMan bin assignment (PLAZA 5.0)

Subgroup 1 (4):
- LOC112275610 (heat shock 70 kDa protein, mitochondrial)
- Pp3c1_23220
- Pp3c1_23200
- LOC112276105 (heat shock 70 kDa protein, mitochondrial)

Subgroup 2 (2):
- LOC112273538 (chaperone protein dnaJ GFA2, mitochondrial)
- LOC112275585 (uncharacterized LOC112275585)

Nucleotide exchange factor (2):
LOC112274686, LOC112293152

MapMan bin: Protein homeostasis > protein quality control > mitochondrial Hsp70 chaperone system
Identifier: 19.1.3
Parent bin: Protein homeostasis > protein quality control
Child terms with annotated genes: Protein homeostasis > protein quality control > mitochondrial Hsp70 chaperone system > chaperone (mtHsc70) (4); Protein homeostasis > protein quality control > mitochondrial Hsp70 chaperone system > co-chaperone (Hsp40) (2); Protein homeostasis > protein quality control > mitochondrial Hsp70 chaperone system > nucleotide exchange factor (MGE) (2)
